Organism: Punica granatum
Source: MapMan bin assignment (PLAZA 5.0)

Genes assigned to this bin (1):
- PGR044G2174

MapMan bin: Protein modification > S-nitrosylation > S-nitrosoglutathione reductase (GSNOR)
Identifier: 18.7.1
Parent bin: Protein modification > S-nitrosylation
